Arginine and proline metabolism - Salinimonas marina
KEGG pathway smaa00330
Organism: Salinimonas marina (Prokaryotes > Bacteria > other Gammaproteobacteria > Salinimonas)
Projected from a reference pathway through KEGG orthologs, so not all of it need apply to this organism.
Only part of this genome's gene assignments is listed here.
Class: Metabolism > Amino acid metabolism

Proline biosynthesis, glutamate => proline (module M00015, complete in this genome):
(1) L-Glutamate => L-Glutamyl 5-phosphate. ATP + L-Glutamate <=> ADP + L-Glutamyl 5-phosphate (R00239, EC 2.7.2.11). Catalysed by glutamate 5-kinase: proB (IT774_16425).
(2) L-Glutamyl 5-phosphate => L-Glutamate 5-semialdehyde. L-Glutamate 5-semialdehyde + Orthophosphate + NADP+ <=> L-Glutamyl 5-phosphate + NADPH + H+ (R03313, EC 1.2.1.41). Catalysed by glutamate-5-semialdehyde dehydrogenase: IT774_08810.
(3) L-Glutamate 5-semialdehyde <=> (S)-1-Pyrroline-5-carboxylate. L-Glutamate 5-semialdehyde <=> (S)-1-Pyrroline-5-carboxylate + H2O (R03314). Non-enzymatic.
(4) (S)-1-Pyrroline-5-carboxylate <=> L-Proline. L-Proline + NADP+ <=> (S)-1-Pyrroline-5-carboxylate + NADPH + H+ (R01251, EC 1.5.1.2). Catalysed by pyrroline-5-carboxylate reductase: IT774_03400.

Proline degradation, proline => glutamate (module M00970, complete in this genome):
(1) L-Proline => (S)-1-Pyrroline-5-carboxylate. L-Proline + Quinone <=> (S)-1-Pyrroline-5-carboxylate + Hydroquinone (R01253, EC 1.5.5.2). Catalysed by RHH-type transcriptional regulator, proline utilization regulon repressor / proline dehydrogenase / delta 1-pyrroline-5-carboxylate dehydrogenase: putA (IT774_14610).
(2) (S)-1-Pyrroline-5-carboxylate <=> L-Glutamate 5-semialdehyde. L-Glutamate 5-semialdehyde <=> (S)-1-Pyrroline-5-carboxylate + H2O (R03314). Non-enzymatic.
(3) L-Glutamate 5-semialdehyde => L-Glutamate. L-Glutamate 5-semialdehyde + NADP+ + H2O <=> L-Glutamate + NADPH + H+ (R13148, EC 1.2.1.88). Catalysed by RHH-type transcriptional regulator, proline utilization regulon repressor / proline dehydrogenase / delta 1-pyrroline-5-carboxylate dehydrogenase: putA.

Arginine succinyltransferase pathway, arginine => glutamate (module M00879, partly present):
(1) L-Arginine => N2-Succinyl-L-arginine. Succinyl-CoA + L-Arginine <=> CoA + N2-Succinyl-L-arginine (R00832, EC 2.3.1.109). Catalysed by arginine N-succinyltransferase: astA (IT774_15265).
(2) N2-Succinyl-L-arginine => N2-Succinyl-L-ornithine. Reaction R04189.
(3) N2-Succinyl-L-ornithine => N-Succinyl-L-glutamate 5-semialdehyde. Reaction R04217.
(4) N-Succinyl-L-glutamate 5-semialdehyde => N-Succinyl-L-glutamate. N-Succinyl-L-glutamate 5-semialdehyde + NAD+ + H2O <=> N-Succinyl-L-glutamate + NADH + H+ (R05049, EC 1.2.1.71). Catalysed by succinylglutamic semialdehyde dehydrogenase: astD (IT774_15270).
(5) N-Succinyl-L-glutamate => L-Glutamate. N-Succinyl-L-glutamate + H2O <=> L-Glutamate + Succinate (R00411, EC 3.5.1.96). Catalysed by succinylglutamate desuccinylase: astE (IT774_10320).

Further reactions:
* L-Arginine => Agmatine. L-Arginine <=> Agmatine + CO2 (R00566, EC 4.1.1.19). Catalysed by arginine decarboxylase: speA (IT774_15775).
* N4-Acetylaminobutanal => 4-Acetamidobutanoate. N4-Acetylaminobutanal + NAD+ + H2O <=> 4-Acetamidobutanoate + NADH + H+ (R05050, EC 1.2.1.3). Catalysed by aldehyde dehydrogenase (NAD+): IT774_14820.
* (S)-1-Pyrroline-5-carboxylate <=> L-Proline. L-Proline + NAD+ <=> (S)-1-Pyrroline-5-carboxylate + NADH + H+ (R01248, EC 1.5.1.2). Catalysed by pyrroline-5-carboxylate reductase: IT774_03400.
* 4-Guanidinobutanamide => 4-Guanidinobutanoate. 4-Guanidinobutanamide + H2O <=> 4-Guanidinobutanoate + Ammonia (R03180, EC 3.5.1.4). Catalysed by amidase: IT774_15910.
* N-Carbamoylputrescine => Putrescine. N-Carbamoylputrescine + H2O <=> Putrescine + CO2 + Ammonia (R01152, EC 3.5.1.53). Catalysed by N-carbamoylputrescine amidase: IT774_01185.
* 4-Aminobutyraldehyde => 4-Aminobutanoate. 4-Aminobutyraldehyde + NADP+ + H2O <=> 4-Aminobutanoate + NADPH + H+ (R01986, EC 1.2.1.3). Catalysed by aldehyde dehydrogenase (NAD+): IT774_14820.
* 4-Aminobutyraldehyde => 4-Aminobutanoate. 4-Aminobutyraldehyde + NAD+ + H2O <=> 4-Aminobutanoate + NADH + H+ (R02549, EC 1.2.1.3). Catalysed by aldehyde dehydrogenase (NAD+): IT774_14820.
* Agmatine => N1-[(S)-3-amino-3-carboxypropyl]agmatine. N1-[(S)-3-amino-3-carboxypropyl]agmatine + NADP+ + H2O <=> Agmatine + L-Aspartate 4-semialdehyde + NADPH + H+ (R13291, EC 1.5.1.55). Catalysed by carboxyaminopropylagmatine dehydrogenase: IT774_03275.
* N1-[(S)-3-amino-3-carboxypropyl]agmatine => N1-(3-Aminopropyl)agmatine. N1-[(S)-3-amino-3-carboxypropyl]agmatine <=> N1-(3-Aminopropyl)agmatine + CO2 (R13284, EC 4.1.1.127). Catalysed by carboxyaminopropylagmatine decarboxylase: nspC (IT774_03270).
* L-Glutamate 5-semialdehyde => L-Glutamate. L-Glutamate 5-semialdehyde + NAD+ + H2O <=> L-Glutamate + NADH + H+ (R00245, EC 1.2.1.88). Catalysed by RHH-type transcriptional regulator, proline utilization regulon repressor / proline dehydrogenase / delta 1-pyrroline-5-carboxylate dehydrogenase: putA.
* (S)-1-Pyrroline-5-carboxylate => L-Glutamate. (S)-1-Pyrroline-5-carboxylate + NAD+ + 2 H2O <=> L-Glutamate + NADH + H+ (R00707, EC 1.2.1.88). Catalysed by RHH-type transcriptional regulator, proline utilization regulon repressor / proline dehydrogenase / delta 1-pyrroline-5-carboxylate dehydrogenase: putA.
* L-1-Pyrroline-3-hydroxy-5-carboxylate => Hydroxyproline. Hydroxyproline + NAD+ <=> L-1-Pyrroline-3-hydroxy-5-carboxylate + NADH + H+ (R03291, EC 1.5.1.2). Catalysed by pyrroline-5-carboxylate reductase: IT774_03400.
* L-1-Pyrroline-3-hydroxy-5-carboxylate => Hydroxyproline. Hydroxyproline + NADP+ <=> L-1-Pyrroline-3-hydroxy-5-carboxylate + NADPH + H+ (R03293, EC 1.5.1.2). Catalysed by pyrroline-5-carboxylate reductase: IT774_03400.
* L-4-Hydroxyglutamate semialdehyde => L-erythro-4-Hydroxyglutamate. L-erythro-4-Hydroxyglutamate + NADH + H+ <=> L-4-Hydroxyglutamate semialdehyde + NAD+ + H2O (R05051, EC 1.2.1.88). Catalysed by RHH-type transcriptional regulator, proline utilization regulon repressor / proline dehydrogenase / delta 1-pyrroline-5-carboxylate dehydrogenase: putA.
* L-erythro-4-Hydroxyglutamate => (4R)-4-Hydroxy-2-oxoglutarate. L-erythro-4-Hydroxyglutamate + 2-Oxoglutarate <=> (4R)-4-Hydroxy-2-oxoglutarate + L-Glutamate (R05052, EC 2.6.1.1). Catalysed by aspartate aminotransferase: IT774_09120.
* L-erythro-4-Hydroxyglutamate => (4R)-4-Hydroxy-2-oxoglutarate. D-Aspartate + (4R)-4-Hydroxy-2-oxoglutarate <=> Oxaloacetate + L-erythro-4-Hydroxyglutamate (R05053, EC 2.6.1.21). Catalysed by D-alanine transaminase: IT774_09205.
* L-1-Pyrroline-3-hydroxy-5-carboxylate => L-erythro-4-Hydroxyglutamate. L-1-Pyrroline-3-hydroxy-5-carboxylate + NAD+ + 2 H2O <=> L-erythro-4-Hydroxyglutamate + NADH + H+ (R04444, EC 1.2.1.88). Catalysed by RHH-type transcriptional regulator, proline utilization regulon repressor / proline dehydrogenase / delta 1-pyrroline-5-carboxylate dehydrogenase: putA.
* L-1-Pyrroline-3-hydroxy-5-carboxylate => L-erythro-4-Hydroxyglutamate. L-1-Pyrroline-3-hydroxy-5-carboxylate + NADP+ + 2 H2O <=> L-erythro-4-Hydroxyglutamate + NADPH + H+ (R04445, EC 1.2.1.88). Catalysed by RHH-type transcriptional regulator, proline utilization regulon repressor / proline dehydrogenase / delta 1-pyrroline-5-carboxylate dehydrogenase: putA.

Modules complete in this genome:
* Proline biosynthesis, glutamate => proline (M00015)
* Proline degradation, proline => glutamate (M00970)
